Protein translocation > peroxisome > importomer translocation system > receptor monoubiquitination system > ubiquitin ligase component Pex12
Solanum tuberosum, MapMan bin assignment (PLAZA 5.0)

Identifier: 23.4.1.3.2
Parent bin: Protein translocation > peroxisome > importomer translocation system > receptor monoubiquitination system

Genes assigned to this bin (1):
- LOC102592664 (peroxisome biogenesis protein 12)
